Cysteine Biosynthesis (SMP0397327)

Organism: Bacteroides massiliensis
Category: Metabolite Pathway / Metabolic
Propagated by homology from SMP0000821

Compounds and other labels in the diagram
3-Phosphoglyceric acid; Acetic acid; Acetyl-CoA; Adenosine 3',5'-diphosphate; Adenosine diphosphate; Adenosine phosphosulfate; Adenosine triphosphate; Coenzyme A; Cysteine-S-sulfate; DL-O-Phosphoserine; Hydrogen Ion; Hydrogen sulfide; L-Cysteine; L-Glutamic acid; L-Serine; NAD; NADH; NADP; NADPH; O-Acetylserine; oxidized thioredoxin ; Oxoglutaric acid; Phosphate; Phosphoadenosine phosphosulfate; Phosphohydroxypyruvic acid; Pyridoxal 5'-phosphate; Pyrophosphate; reduced thioredoxin; Sulfate; Sulfite; Thiosulfate; Water

Description
The pathway of cysteine biosynthesis is a two-step conversion starting from L-serine and yielding L-cysteine. L-serine biosynthesis is shown for context. L-cysteine can also be synthesized from sulfate derivatives. The process through L-serine involves a serine acetyltransferase that produces a O-acetylserine which reacts together with hydrogen sulfide through a cysteine synthase complex in order to produce L-cysteine and acetic acid. Hydrogen sulfide is produced from a sulfate. Sulfate reacts with sulfate adenylyltransferase to produce adenosine phosphosulfate. This compound in turn is phosphorylated through a adenylyl-sulfate kinase into a phosphoadenosine phosphosulfate which in turn reacts with a phosphoadenosine phosphosulfate reductase to produce a sulfite. The sulfite reacts with a sulfite reductase to produce the hydrogen sulfide. This pathway shows the second step of cysteine biosynthesis (at genetic level). Both cysteine synthase isozymes undergo the positive control by the cysteine-responsive transcription factor CysB. Only cysteine synthase A (CysK) forms a complex with serine acetyltransferase and it is the only cysteine synthase that is required for cell viability with cysteine-free medium. Cysteine synthases may also work as the sulfur scavenging systemfor sulfur starvation by taking sulfur off of L-cysteine.